Methionine Metabolism in Allofrancisella guangzhouensis 08HL01032
Subsystem of EMBL GEMs Allofrancisella guangzhouensis 08HL01032, a genome-scale metabolic model of Allofrancisella guangzhouensis 08HL01032. It holds 16 reactions and 5 genes.
The model file names no subsystems; reactions are grouped by the subsystem or pathway that their identifiers have in BiGG, VMH, KEGG or MetaCyc, so a group may be only a fragment of its pathway.

1. Adenosylhomocysteinase, EC 3.3.1.1
   S-Adenosyl-L-homocysteine + H2O ⇌ Adenosine + L-Homocysteine  (cytosol)
   Genes: WP_039125213.1

2. Cystathionine beta synthase, EC 4.2.1.22
   L-Homocysteine + L-Serine → L-Cystathionine + H2O  (cytosol)
   Genes: WP_039124298.1

3. Cystathionine g lyase, EC 4.4.1.1
   L-Cystathionine + H2O → 2-Oxobutanoate + L-Cysteine + Ammonium  (cytosol)
   Genes: WP_039125211.1

4. Metb1, EC 2.5.1.48
   L-Cysteine + O Acetyl L homoserine → Acetate + L-Cystathionine + H+  (cytosol)
   Genes: WP_039125211.1

5. O-succinylhomoserine lyase (L-cysteine), EC 2.5.1.48
   L-Cysteine + O-Succinyl-L-homoserine → L-Cystathionine + H+ + Succinate  (cytosol)
   Genes: WP_039125211.1

6. Homoserine O trans acetylase, EC 2.3.1.31
   Acetyl-CoA + L-Homoserine ⇌ CoA + O Acetyl L homoserine  (cytosol)

7. O acetylhomoserine  thiol  lyase, EC 2.5.1.49
   Hydrogen sulfide + O Acetyl L homoserine → Acetate + H+ + L-Homocysteine  (cytosol)
   Genes: WP_039125211.1

8. Homoserine O-succinyltransferase, EC 2.3.1.46
   L-Homoserine + Succinyl-CoA → CoA + O-Succinyl-L-homoserine  (cytosol)

9. O-succinylhomoserine lyase (H2S), EC 2.5.1.48
   Hydrogen sulfide + O-Succinyl-L-homoserine → H+ + L-Homocysteine + Succinate  (cytosol)
   Genes: WP_039125211.1

10. O succinylhomoserine lyase  elimination   reversible, EC 4.2.99.9
   H2O + O-Succinyl-L-homoserine → 2-Oxobutanoate + H+ + Ammonium + Succinate  (cytosol)
   Genes: WP_039125211.1

11. Methionine adenosyltransferase, EC 2.5.1.6
   ATP + H2O + L-Methionine → S-Adenosyl-L-methionine + Phosphate + Diphosphate  (cytosol)
   Genes: WP_039123826.1

12. Methionine g lyase, EC 4.4.1.11
   H2O + L-Methionine → 2-Oxobutanoate + Ammonium + Methanethiol  (cytosol)
   Genes: WP_039125211.1

13. Methionine oxidation (spontaneous)
   Hydrogen peroxide + L-Methionine → H2O + L-Methionine Sulfoxide  (cytosol)
   Genes: none (spontaneous)

14. L-methionine-S-oxide reductase, EC 1.8.4.14
   L-Methionine Sulfoxide + Reduced thioredoxin → H2O + L-Methionine + Oxidized thioredoxin  (cytosol)
   Genes: WP_039124730.1

15. Methionine oxidation 2 (spontaneous)
   Hydrogen peroxide + L-Methionine → H2O + L-methionine-R-sulfoxide  (cytosol)
   Genes: none (spontaneous)

16. L-methionine-R-sulfoxide reductase, EC 1.8.4.14
   L-methionine-R-sulfoxide + Reduced thioredoxin → H2O + L-Methionine + Oxidized thioredoxin  (cytosol)
   Genes: WP_039124730.1